GMP biosynthesis via salvage pathway in Acetobacter syzygii

Class: Purine metabolism. Proteins placed by automatic annotation (unreviewed entries).

Sub-pathway: GMP from guanine
Step 1 of 1: hypoxanthine phosphoribosyltransferase (EC 2.4.2.8); xanthine phosphoribosyltransferase (EC 2.4.2.22). Genes: gpt (B9K05_06630, A0A270BMD0)
  IMP + diphosphate = hypoxanthine + 5-phospho-alpha-D-ribose 1-diphosphate [RHEA:17973]
  GMP + diphosphate = guanine + 5-phospho-alpha-D-ribose 1-diphosphate [RHEA:25424]
  XMP + diphosphate = xanthine + 5-phospho-alpha-D-ribose 1-diphosphate [RHEA:10800]
